# Cell wall organisation > cell wall proteins > hydroxyproline-rich glycoprotein activities > extensin activities > extensin glycosylation > extensin serine O-alpha-galactosyltransferase

Organism: Solanum lycopersicum
Source: MapMan bin assignment (PLAZA 5.0)

Genes assigned to this bin (1):
- LOC101257369 (peptidyl serine alpha-galactosyltransferase)

Identifier: 21.4.1.3.3.1
Parent bin: Cell wall organisation > cell wall proteins > hydroxyproline-rich glycoprotein activities > extensin activities > extensin glycosylation
